MapMan bin: Cell cycle organisation > cell cycle control > cyclin-dependent regulation > cyclin-dependent protein kinase complex > catalytic component CDKG
Species: Olea europaea
Database: MapMan bin assignment (PLAZA 5.0)
Identifier: 13.1.1.2.7
Parent bin: Cell cycle organisation > cell cycle control > cyclin-dependent regulation > cyclin-dependent protein kinase complex

Genes assigned to this bin (5):
- Oeu020311.2
- Oeu038670.2
- Oeu041680.1
- Oeu049158.1
- Oeu049159.1
